MapMan bin: Solute transport > carrier-mediated transport > APC superfamily > AAAP family > amino acid transporter (LHT)
Species: Eragrostis curvula
Database: MapMan bin assignment (PLAZA 5.0)
Identifier: 24.2.3.4.2
Parent bin: Solute transport > carrier-mediated transport > APC superfamily > AAAP family

Genes assigned to this bin (16):
EJB05_01623, EJB05_03256, EJB05_03257, EJB05_10031, EJB05_10032, EJB05_10033, EJB05_10041, EJB05_10044, EJB05_13757, EJB05_25372, EJB05_32894, EJB05_37609, EJB05_38389, EJB05_40755, EJB05_55081, EJB05_56776
